Nitrogen metabolism - Ursus americanus (American black bear)
KEGG pathway uar00910
Organism: Ursus americanus (American black bear) (Eukaryotes > Animals > Mammals > Carnivora)
The steps and any description are KEGG's general ones. This genome's genes are matched to them by orthology.
Class: Metabolism > Energy metabolism

The biological process of the nitrogen cycle is a complex interplay among different microorganisms catalyzing different reactions, where nitrogen is found in various oxidation states ranging from +5 in nitrate to -3 in ammonia. The core nitrogen cycle involves four reduction pathways and two oxidation pathways. Nitrogen fixation is the process of reducing atmospheric molecular nitrogen to ammonia, a biologically useful reduced form incorporated into amino acids and other vital compounds. The ability of fixing atmospheric nitrogen by the nitrogenase enzyme complex is present in restricted prokaryotes (diazotrophs). The other reduction pathways are assimilatory nitrate reduction and dissimilatory nitrate reduction both for conversion to ammonia, and denitrification. Denitrification is a respiration in which nitrate or nitrite is reduced as a terminal electron acceptor under low oxygen or anoxic conditions, producing gaseous nitrogen compounds (N2, NO and N2O) to the atmosphere. The two oxidation pathways are nitrification and anaerobic ammonium oxidation (anammox). Nitrification is the oxidation of ammonia (NH3) with oxygen into nitrite followed by the oxidation of nitrite into nitrate. The first step is performed by ammonia-oxidizing microorganisms (e.g., Nitrosomonas and Nitrosococcus) and the second step by nitrite-oxidizing microorganisms (e.g., Nitrobacter). Anammox is a biochemical process of oxidizing ammonium (NH4+) into dinitrogen gas (N2) using nitrite as an electron acceptor. It occurs in the anammoxosome, a membrane bound compartment inside the cytoplasm, of anammox bacteria (e.g., Planctomycetes).

## Reactions
* Ammonia => Carbamoyl phosphate. 2 ATP + Ammonia + CO2 + H2O <=> 2 ADP + Orthophosphate + Carbamoyl phosphate (R00149, EC 6.3.4.16). Catalysed by carbamoyl-phosphate synthase (ammonia): CPS1 (123798268).
* Ammonia => L-Glutamine. ATP + L-Glutamate + Ammonia <=> ADP + Orthophosphate + L-Glutamine (R00253, EC 6.3.1.2). Catalysed by glutamine synthetase: GLUL (123801396).
* L-Glutamate <=> Ammonia. L-Glutamate + NAD+ + H2O <=> 2-Oxoglutarate + Ammonia + NADH + H+ (R00243, EC 1.4.1.3). Catalysed by glutamate dehydrogenase (NAD(P)+): GLUD1 (123783072).
* L-Glutamate <=> Ammonia. L-Glutamate + NADP+ + H2O <=> 2-Oxoglutarate + Ammonia + NADPH + H+ (R00248, EC 1.4.1.3). Catalysed by glutamate dehydrogenase (NAD(P)+): GLUD1.
* CO2 => HCO3-. HCO3- + H+ <=> CO2 + H2O (R10092, EC 4.2.1.1). Catalysed by carbonic anhydrase: CA5A (123776666), CA14 (123779202), CA9 (123781161), CA8 (123786708), CA6 (123796075), CA5B (123797277), CA3 (123797919), CA1 (123797920), CA13 (123797921), CA12 (123800865), CA7 (123803493), 123803612; carbonic anhydrase 2: CA2 (123797918); carbonic anhydrase 4: CA4 (123776866).
